L-lysine biosynthesis via AAA pathway in Yoonia maricola

Class: Amino-acid biosynthesis. Proteins placed by automatic annotation (unreviewed entries).

Sub-pathway: L-lysine from L-alpha-aminoadipate (fungal route)
Step 3 of 3: saccharopine dehydrogenase (NAD(+), L-lysine-forming) (EC 1.5.1.7). Genes: BC777_3591 (A0A2M8W0S6)
  L-saccharopine + NAD(+) + H2O = L-lysine + 2-oxoglutarate + NADH + H(+) [RHEA:12440]
